DNA replication - Arcanobacterium canis
KEGG pathway acas03030
Organism: Arcanobacterium canis (Prokaryotes > Bacteria > Actinomycetota > Arcanobacterium)
Derived from the reference map by orthology, which does not show that the pathway is active here.
Class: Genetic Information Processing > Replication and repair

## Genes
- P7079_02305: exonuclease domain-containing protein [K02342; EC 2.7.7.7]
- P7079_04720: 3'-5' exonuclease [K02342; EC 2.7.7.7]
- dnaE (P7079_05130): DNA polymerase III subunit alpha [K02337; EC 2.7.7.7]
- P7079_01010: DNA polymerase III subunit gamma and tau [K02343; EC 2.7.7.7]
- P7079_00800: DNA polymerase III subunit delta' [K02341; EC 2.7.7.7]
- P7079_03445: DNA polymerase III subunit delta [K02340; EC 2.7.7.7]
- dnaN (P7079_00010): DNA polymerase III subunit beta [K02338; EC 2.7.7.7]
- dnaB (P7079_08315): replicative DNA helicase [K02314; EC 5.6.2.3]
- dnaG (P7079_05065): DNA primase [K02316; EC 2.7.7.101]
- P7079_08345: single-stranded DNA-binding protein [K03111]
- P7079_00170: ribonuclease HI [K03469; EC 3.1.26.4]
- P7079_05540: ribonuclease HII [K03470; EC 3.1.26.4]
- polA (P7079_04045): DNA polymerase I [K02335; EC 2.7.7.7]
- ligA (P7079_05950): NAD-dependent DNA ligase LigA [K01972; EC 6.5.1.2]
